L-arginine degradation via ADI pathway in Reyranella soli

Class: Amino-acid degradation. Proteins placed by automatic annotation (unreviewed entries).

Sub-pathway: carbamoyl phosphate from L-arginine
Step 1 of 2: arginine deiminase (EC 3.5.3.6). Genes: arcA (RSO01_53990, A0A512NH20)
  L-arginine + H2O = L-citrulline + NH4(+) [RHEA:19597]
